Valine, leucine and isoleucine degradation in Gordonia aichiensis NBRC 108223
Subsystem of EMBL GEMs Gordonia aichiensis NBRC 108223, a genome-scale metabolic model of Gordonia aichiensis NBRC 108223. It holds 5 reactions and 4 genes.
The model file names no subsystems; reactions are grouped by the subsystem or pathway that their identifiers have in BiGG, VMH, KEGG or MetaCyc, so a group may be only a fragment of its pathway.

1. 3-hydroxyacyl-CoA dehydratase (3-hydroxyisobutyryl-CoA) (mitochondria) (ECOAH12), EC 4.2.1.17
   H2O + 2-Methylprop-2-enoyl-CoA → (S)-3-Hydroxyisobutyryl-CoA  (cytosol)

2. 2 Methylprop 2 enoyl CoA  2 Methylbut 2 enoyl CoA (ECOAH9ir), EC 4.2.1.17
   H2O + Trans-2-Methylbut-2-enoyl-CoA ⇌ (S)-3-Hydroxy-2-methylbutyryl-CoA  (cytosol)
   Genes: WP_005169280.1 or WP_040518562.1

3. 3 hydroxyacyl CoA dehydrogenase  2 Methylacetoacetyl CoA (HACD9), EC 1.1.1.35
   NAD+ + (S)-3-Hydroxy-2-methylbutyryl-CoA ⇌ H+ + NADH + 2-Methyl-3-acetoacetyl-CoA  (cytosol)

4. 2-Methylacetyl-CoA thiolase (MACCOAT), EC 2.3.1.9
   CoA + 2-Methyl-3-acetoacetyl-CoA → Acetyl-CoA + Propanoyl-CoA  (cytosol)
   Genes: WP_005174421.1 or WP_005174990.1

5. 2-oxoisovalerate dehydrogenase (acylating; 3-methyl-2-oxopentanoate) (OIVD3), EC 1.2.1.25
   (S)-3-Methyl-2-oxopentanoate + CoA + NAD+ → CO2 + NADH + 2-Methylbutanoyl-CoA  (cytosol)

Genes: WP_005169280.1, WP_040518562.1, WP_005174421.1, WP_005174990.1